# Protein homeostasis > ubiquitin-proteasome system > ubiquitin-fold protein conjugation > ubiquitin conjugation (ubiquitylation) > ubiquitin-fold protein (UBQ)

Organism: Selaginella moellendorffii
Source: MapMan bin assignment (PLAZA 5.0)

Genes assigned to this bin (10):
- SMO205G0015
- SMO173G0063
- SMO276G0041
- SMO144G0007
- SMO028G0005
- SMO353G0097
- SMO028G0003
- SMO364G0743
- SMO229G0033
- SMO200G0219

Identifier: 19.2.2.1.1
Parent bin: Protein homeostasis > ubiquitin-proteasome system > ubiquitin-fold protein conjugation > ubiquitin conjugation (ubiquitylation)
